# Redox homeostasis > reactive carbonyl scavenging > oxylipin carbonyl degradation

Organism: Solanum lycopersicum
Source: MapMan bin assignment (MapMan store resource 539)

Redox homeostasis > reactive carbonyl scavenging > oxylipin carbonyl degradation > plastidial oxoene reductase (ceQORH) (3):
FBA4, LOC101268312, Solyc09g059020

Redox homeostasis > reactive carbonyl scavenging > oxylipin carbonyl degradation > plastidial alkenal/alkenone oxidoreductase (AOR) (1):
EO

Identifier: 10.7.1
Parent bin: Redox homeostasis > reactive carbonyl scavenging
Child terms with annotated genes: Redox homeostasis > reactive carbonyl scavenging > oxylipin carbonyl degradation > plastidial oxoene reductase (ceQORH) (3); Redox homeostasis > reactive carbonyl scavenging > oxylipin carbonyl degradation > plastidial alkenal/alkenone oxidoreductase (AOR) (1)
